Path2Models BMID000000142417: Glycine, serine and threonine metabolism
Organism: Eremothecium cymbalariae (strain CBS 270.75 / DBVPG 7215 / KCTC 17166 / NRRL Y-17582)
26 reactions and 26 genes.
The model assigns no subsystems; reactions are grouped by the KEGG pathway of their KEGG reaction, so a group may be only a fragment of its pathway. Arrows are two-way because the pipeline did not curate directions.

reaction | equation | compartment | EC | gene rule | PMID
MNXR1363_i: L-serine hydro-lyase (adding homocysteine; L-cystathionine-forming) | H2O + L-cystathionine dizwitterion <-> homocysteine zwitterion + L-serine | intracellular | 4.2.1.22 | CYS4 | -
MNXR949_i: Trimethylaminoacetate:L-homosysteine S-methyltransferase | homocysteine zwitterion + betaine <-> N,N-dimethylglycine zwitterion + L-methionine zwitterion | intracellular | 2.1.1.5 | SAM4 or MET6 | -
MNXR4486_i: O-phospho-L-serine phosphohydrolase | H2O + O-phospho-L-serine <-> L-serine + phosphate | intracellular | 3.1.3.2, 3.1.3.26, 3.1.3.3, 3.1.3.8 | SER2 | -
MNXR2619_i: 5,10-Methylenetetrahydrofolate:glycine hydroxymethyltransferase | (6R)-5,10-methylenetetrahydrofolate + H2O + glycine <-> L-serine + (6S)-5,6,7,8-tetrahydrofolate | intracellular | 2.1.2.1 | SHM2 or SHM1 | -
MNXR4812_i: L-serine ammonia-lyase | NH4(+) + pyruvate <-> L-serine | intracellular | 4.2.1.13, 4.3.1.15, 4.3.1.17, 4.3.1.19 | ILV1 | -
MNXR58187_i: CDP-diacylglycerol:L-serine 3-phosphatidyltransferase | H(+) + CMP + 3-sn-phosphatidyl-L-serine <-> a CDP-diacylglycerol + L-serine | intracellular | 2.7.8.8 | CHO1 | -
MNXR5139_i: L-serine hydro-lyase [adding 1-C-(indol-3-yl)glycerol 3-phosphate; L-tryptophan and glyceraldehyde-3-phosphate-forming] | H2O + D-glyceraldehyde 3-phosphate + L-tryptophan zwitterion <-> L-serine + (1S,2R)-1-C-(indol-3-yl)glycerol 3-phosphate(2-) | intracellular | 4.2.1.20 | TRP5 | -
MNXR35532_i: L-serine hydro-lyase (adding hydrogen sulfide, L-cysteine-forming) | H2O + L-cysteine zwitterion <-> H(+) + L-serine + hydrogen sulfide | intracellular | 4.2.1.22, 4.4.1.1 | CYS4 | -
MNXR5465_i: L-Serine:glyoxylate aminotransferase | L-serine + glyoxylate <-> glycine + 3-hydroxypyruvate | intracellular | 2.6.1.45 | SHM2 or SHM1 | -
MNXR5056_i: L-Allothreonine acetaldehyde-lyase | glycine + acetaldehyde <-> L-allothreonine zwitterion | intracellular | 4.1.2.48, 4.1.2.49, 4.1.2.5 | GLY1 or Ecym_7058 | -
MNXR5055_i: L-threonine acetaldehyde-lyase (glycine-forming) | glycine + acetaldehyde <-> L-threonine zwitterion | intracellular | 4.1.2.48, 4.1.2.5 | GLY1 or Ecym_7058 | -
MNXR5058_i: L-threonine ammonia-lyase (2-oxobutanoate-forming) | NH4(+) + 2-oxobutanoate <-> L-threonine zwitterion | intracellular | 4.3.1.19 | ILV1 | -
MNXR5064_i: O-phospho-L-homoserine phosphate-lyase (adding water;L-threonine-forming) | O-phosphonato-L-homoserine(2-) + H2O <-> L-threonine zwitterion + phosphate | intracellular | 4.2.3.1, 4.2.99.2 | THR4 | -
MNXR628_i: succinyl-CoA:glycine C-succinyltransferase (decarboxylating) | H(+) + glycine + succinyl-CoA(5-) <-> CoA + CO(2) + 5-aminolevulinate | intracellular | 2.3.1.37 | HEM1 | -
MNXR55550_i: S-aminomethyldihydrolipoylprotein:(6S)-tetrahydrofolate aminomethyltransferase (ammonia-forming) | NH4(+) + dihydrolipoylprotein + (6R)-5,10-methylenetetrahydrofolate <-> (6S)-5,6,7,8-tetrahydrofolate + S(8)-aminomethyldihydrolipoylprotein | intracellular | 2.1.2.10 | SHM2 or SHM1 | -
MNXR861_i: ATP:L-aspartate 4-phosphotransferase | ATP + L-aspartate(1-) <-> 4-phosphonato-L-aspartic acid(2-) + ADP | intracellular | 2.7.2.4 | HOM3 | -
MNXR832_i: L-Aspartate-4-semialdehyde:NADP+ oxidoreductase (phosphorylating) | H(+) + 4-phosphonato-L-aspartic acid(2-) + NADPH <-> L-aspartate 4-semialdehyde + NADP(+) + phosphate | intracellular | 1.2.1.11 | HOM2 | -
MNXR3044_i: L-Homoserine:NAD+ oxidoreductase | H(+) + NADH(2-) + L-aspartate 4-semialdehyde <-> L-homoserine zwitterion + NAD(+) | intracellular | 1.1.1.3 | HOM6 | -
MNXR3047_i: ATP:L-homoserine O-phosphotransferase | H(+) + O-phosphonato-L-homoserine(2-) + ADP <-> ATP + L-homoserine zwitterion | intracellular | 2.7.1.39 | THR1 | -
MNXR3045_i: L-homoserine:NADP+ oxidoreductase | H(+) + L-aspartate 4-semialdehyde + NADPH <-> L-homoserine zwitterion + NADP(+) | intracellular | 1.1.1.3 | HOM6 | -
MNXR4184_i: 3-Phospho-D-glycerate:NAD+ 2-oxidoreductase | H(+) + NADH(2-) + 3-phospho-hydroxypyruvate <-> 3-phospho-D-glycerate + NAD(+) | intracellular | 1.1.1.95 | Ecym_8022 | -
MNXR4195_i: 2-Phospho-D-glycerate 2,3-phosphomutase | 3-phospho-D-glycerate <-> 2-phospho-D-glycerate | intracellular | 5.4.2.1, 5.4.2.4 | SHB17 or GPM3 or Ecym_6251 or GPM1 | -
MNXR2756_i: ATP:(R)-glycerate 3-phosphotransferase | H(+) + 3-phospho-D-glycerate + ADP <-> D-glycerate + ATP | intracellular | 2.7.1.31 | TDA10 | -
MNXR2572_i: dihydrolipoylprotein:NAD+ oxidoreductase | H(+) + NADH(2-) + lipoylprotein <-> dihydrolipoylprotein + NAD(+) | intracellular | 1.8.1.4 | LPD1 | -
MNXR32268_i: 3-Phosphoserine:2-oxoglutarate aminotransferase | 2-oxoglutarate + O-phospho-L-serine <-> 3-phospho-hydroxypyruvate + L-glutamate | intracellular | 2.6.1.52 | SER1 | -
MNXR314_i: aminoacetone:oxygen oxidoreductase(deaminating) | NH4(+) + hydrogen peroxide + methylglyoxal <-> ammonioacetone + H2O + dioxygen | intracellular | 1.4.3.21, 1.4.3.4 | Ecym_7250 | -

Genes: SHB17, GPM3, Ecym_6251, GPM1, TDA10, Ecym_8022, CYS4, GLY1, Ecym_7058, HOM3, SER1, SER2, SHM2, SHM1, ILV1, THR4, HOM2, THR1, HEM1, HOM6, Ecym_7250, LPD1, CHO1, TRP5, SAM4, MET6